Murein Recycling in Saccharopolyspora spinosa NRRL 18395
Subsystem of EMBL GEMs Saccharopolyspora spinosa NRRL 18395, a genome-scale metabolic model of Saccharopolyspora spinosa NRRL 18395. It holds 11 reactions and 10 genes.
The model file names no subsystems; reactions are grouped by the subsystem or pathway that their identifiers have in BiGG, VMH, KEGG or MetaCyc, so a group may be only a fragment of its pathway.

reaction | equation | compartment | EC | gene rule | PMID
ALAALAD: D-alanine-D-alanine dipeptidase | D-Alanyl-D-alanine + H2O → 2 D-Alanine | cytosol | 3.4.13.22 | WP_029536183.1 | -
MDDEP1pp: Murein D,D-endopeptidase (murein4px4p) (periplasm) | H2O + Two disacharide linked murein units, tetrapeptide corsslinked tetrapeptide (A2pm->D-ala) (middle of chain) → Two linked disacharide tetrapeptide murein units (uncrosslinked, middle of chain) | periplasm | - | WP_044572520.1 | -
MLTGY1pp: Murein lytic transglycosylase (murein4p4p) (periplasm) | Two linked disacharide tetrapeptide murein units (uncrosslinked, middle of chain) → 2 N-Acetyl-D-glucosamine(anhydrous)N-Acetylmuramyl-tetrapeptide | periplasm | - | - | -
AGM4PApp: N-Acetyl-D-glucosamine(anhydrous)N-Acetylmuramyl-tetrapeptide amidase (periplasm) | N-Acetyl-D-glucosamine(anhydrous)N-Acetylmuramyl-tetrapeptide + H2O → L-alanine-D-glutamate-meso-2,6-diaminoheptanedioate-D-alanine + N-Acetyl-D-glucosamine(anhydrous)N-Acetylmuramic acid | periplasm | - | - | -
4PEPTabcpp: Tetrapeptide (LalaDgluMdapDala) transport via ABC system (periplasm) | ATP [cytosol] + H2O [cytosol] + L-alanine-D-glutamate-meso-2,6-diaminoheptanedioate-D-alanine [periplasm] → L-alanine-D-glutamate-meso-2,6-diaminoheptanedioate-D-alanine [cytosol] + ADP [cytosol] + H+ [cytosol] + Phosphate [cytosol] | several | - | - | -
4PCP: Tetrapeptide L,D-carboxypeptidase | L-alanine-D-glutamate-meso-2,6-diaminoheptanedioate-D-alanine + H2O → L-alanine-D-glutamate-meso-2,6-diaminoheptanedioate + D-Alanine | cytosol | - | WP_010310633.1 | -
UM3PL: UDP-N-acetylmuramate:L-alanyl-gamma-D-glutamyl-meso-diaminopimelate ligase | L-alanine-D-glutamate-meso-2,6-diaminoheptanedioate + ATP + UDP-N-acetylmuramate → ADP + H+ + Phosphate + UDP-N-acetylmuramoyl-L-alanyl-D-gamma-glutamyl-meso-2,6-diaminopimelate | cytosol | - | - | -
AGM4PCPpp: N-Acetyl-D-glucosamine(anhydrous)N-Acetylmuramyl-tetrapeptide L,D-carboxypeptidase (periplasmic) | N-Acetyl-D-glucosamine(anhydrous)N-Acetylmuramyl-tetrapeptide + H2O → D-Alanine + N-Acetyl-D-glucosamine(anhydrous)N-Acetylmuramyl-tripeptide | periplasm | - | - | -
AGM3PApp: N-Acetyl-D-glucosamine(anhydrous)N-Acetylmuramyl-tripeptide amidase (periplasm) | N-Acetyl-D-glucosamine(anhydrous)N-Acetylmuramyl-tripeptide + H2O → L-alanine-D-glutamate-meso-2,6-diaminoheptanedioate + N-Acetyl-D-glucosamine(anhydrous)N-Acetylmuramic acid | periplasm | - | - | -
3PEPTabcpp: Tripeptide (LalaDgluMdap) transport via ABC system (periplasm) | ATP [cytosol] + H2O [cytosol] + L-alanine-D-glutamate-meso-2,6-diaminoheptanedioate [periplasm] → L-alanine-D-glutamate-meso-2,6-diaminoheptanedioate [cytosol] + ADP [cytosol] + H+ [cytosol] + Phosphate [cytosol] | several | - | (WP_010306686.1 and WP_010316267.1 and WP_010316269.1 and WP_010316272.1 and WP_049887754.1) or (WP_010307683.1 and WP_010316267.1 and WP_010316271.1 and WP_010316272.1 and WP_049887754.1) or (WP_010316267.1 and WP_010316269.1 and WP_010316271.1 and WP_010316272.1 and WP_049887754.1) | -
MDDEP3pp: Murein D,D-endopeptidase (murein5px4p) (periplasm) | H2O + Two disacharide linked murein units, pentapeptide crosslinked tetrapeptide (A2pm->D-ala) (middle of chain) → Two linked disacharide pentapeptide and tetrapeptide murein units (uncrosslinked, middle of chain) | periplasm | - | WP_044572520.1 | -